Organism: Rothia mucilaginosa DY-18. Proteins placed by automatic annotation (unreviewed entries).

Member: glycine hydroxymethyltransferase (EC 2.1.2.1). Genes: glyA (RMDY18_16590, D2NPC3)
  (6R)-5,10-methylene-5,6,7,8-tetrahydrofolate + glycine + H2O = (6S)-5,6,7,8-tetrahydrofolate + L-serine [RHEA:15481]
Member: methylenetetrahydrofolate reductase (NADH) (EC 1.5.1.54); methylenetetrahydrofolate reductase [NAD(P)H] (EC 1.5.1.20). Genes: RMDY18_19100 (D2NQ24)
  (6S)-5-methyl-5,6,7,8-tetrahydrofolate + NAD(+) = (6R)-5,10-methylene-5,6,7,8-tetrahydrofolate + NADH + H(+) [RHEA:19821]
Member: formate--tetrahydrofolate ligase (EC 6.3.4.3). Genes: fhs (RMDY18_09220, D2NSX8)
  (6S)-5,6,7,8-tetrahydrofolate + formate + ATP = (6R)-10-formyltetrahydrofolate + ADP + phosphate [RHEA:20221]
Member: methenyltetrahydrofolate cyclohydrolase (EC 3.5.4.9); methylenetetrahydrofolate dehydrogenase (NADP(+)) (EC 1.5.1.5). Genes: folD (RMDY18_16570, D2NPC1)
  (6R)-5,10-methenyltetrahydrofolate + H2O = (6R)-10-formyltetrahydrofolate + H(+) [RHEA:23700]
  (6R)-5,10-methylene-5,6,7,8-tetrahydrofolate + NADP(+) = (6R)-5,10-methenyltetrahydrofolate + NADPH [RHEA:22812]

Pathway: tetrahydrofolate interconversion (one-carbon metabolism) in Rothia mucilaginosa DY-18.
